N(7)-methylguanine-tRNA biosynthesis in Marispirochaeta aestuarii

Class: tRNA modification. Proteins placed by automatic annotation (unreviewed entries).

Member: tRNA (guanine(46)-N(7))-methyltransferase (EC 2.1.1.33). Genes: trmB (B4O97_16420, A0A1Y1RU53)
  guanosine(46) in tRNA + S-adenosyl-L-methionine = N(7)-methylguanosine(46) in tRNA + S-adenosyl-L-homocysteine [RHEA:42708]
